Organism: Populus trichocarpa
Source: PlantGSEA

Genes (2):
Potri.015G145300, Potri.012G142200

Set: KEGG_TRIPEPTIDYL-PEPTIDASE_II
tripeptidyl-peptidase II
